L-methionine biosynthesis via de novo pathway in Cohaesibacter marisflavi

Class: Amino-acid biosynthesis. Proteins placed by automatic annotation (unreviewed entries).

Sub-pathway: L-homocysteine from O-succinyl-L-homoserine
Step 1 of 1. Genes: metZ (SAMN04488056_102478, A0A1I5D586)
  O-succinyl-L-homoserine + hydrogen sulfide = L-homocysteine + succinate [RHEA:27826]

Sub-pathway: L-homoserine from L-aspartate
Step 1 of 3: aspartate kinase (EC 2.7.2.4). Genes: SAMN04488056_12521 (A0A1I5N3D6)
  L-aspartate + ATP = 4-phospho-L-aspartate + ADP [RHEA:23776]
Step 2 of 3: aspartate-semialdehyde dehydrogenase (EC 1.2.1.11). Genes: asd (SAMN04488056_111128, A0A1I5JG31)
  L-aspartate 4-semialdehyde + phosphate + NADP(+) = 4-phospho-L-aspartate + NADPH + H(+) [RHEA:24284]

Sub-pathway: L-methionine from L-homocysteine (MetH route)
Step 1 of 1: methionine synthase (EC 2.1.1.13). Genes: SAMN04488056_11028 (A0A1I5IX17)
  (6S)-5-methyl-5,6,7,8-tetrahydrofolate + L-homocysteine = (6S)-5,6,7,8-tetrahydrofolate + L-methionine [RHEA:11172]

Sub-pathway: O-acetyl-L-homoserine from L-homoserine
Step 1 of 1: homoserine O-acetyltransferase (EC 2.3.1.31). Genes: metXA (SAMN04488056_10986, A0A1I5IMQ7)
  L-homoserine + acetyl-CoA = O-acetyl-L-homoserine + CoA [RHEA:13701]

Not placed at a step:
Other members. Genes: SAMN04488056_11257 (A0A1I5JSY1)
